Organism: Saccharomonospora azurea NA-128. Proteins placed by automatic annotation (unreviewed entries).

Sub-pathway: (R)-pantoate from 3-methyl-2-oxobutanoate
Step 1 of 2: 3-methyl-2-oxobutanoate hydroxymethyltransferase (EC 2.1.2.11). Genes: panB (SacazDRAFT_03549, H8G898)
  (6R)-5,10-methylene-5,6,7,8-tetrahydrofolate + 3-methyl-2-oxobutanoate + H2O = 2-dehydropantoate + (6S)-5,6,7,8-tetrahydrofolate [RHEA:11824]

Sub-pathway: beta-alanine from L-aspartate
Step 1 of 1: aspartate 1-decarboxylase (EC 4.1.1.11). Genes: panD (SacazDRAFT_02318, H8G5N5)
  L-aspartate + H(+) = beta-alanine + CO2 [RHEA:19497]

Sub-pathway: (R)-pantothenate from (R)-pantoate and beta-alanine
Step 1 of 1: pantoate--beta-alanine ligase (AMP-forming) (EC 6.3.2.1). Genes: panC (SacazDRAFT_02319, H8G5N6)
  (R)-pantoate + beta-alanine + ATP = (R)-pantothenate + AMP + diphosphate + H(+) [RHEA:10912]

Pathway: (R)-pantothenate biosynthesis (cofactor biosynthesis) in Saccharomonospora azurea NA-128.
